Organism: Mus musculus
Source: Rat Genome Database disease ontology annotations
Evidence codes: ISO sequence orthology

Genes annotated directly (3):
- Eln (elastin): ISO from ClinVar PMID:28492532
- Dnah11 (dynein, axonemal, heavy chain 11): ISO from ClinVar PMID:25741868
- Dnah5 (dynein, axonemal, heavy chain 5): ISO from ClinVar PMID:25741868

Further genes annotated to more specific terms (1):
Sall1

Disease: Pulmonary Atelectasis
Absence of air in the entire or part of a lung, such as an incompletely inflated neonate lung or a collapsed adult lung. Pulmonary atelectasis can be caused by airway obstruction, lung compression, fibrotic contraction, or other factors.
Identifier: DOID:9004372
Synonyms: Atelectases; Atelectasis; Compression Atelectases; Compression Atelectasis; Compression Pulmonary Atelectases; Compression Pulmonary Atelectasis
Parent terms: is a lung disease
Child terms with annotated genes: middle lobe syndrome (1)
